One subsystem of EMBL GEMs Acinetobacter schindleri ACE, a genome-scale metabolic model of Acinetobacter schindleri ACE: 18 reactions and 7 genes.
The model file names no subsystems; reactions are grouped by the subsystem or pathway that their identifiers have in BiGG, VMH, KEGG or MetaCyc, so a group may be only a fragment of its pathway.

reaction | equation | compartment | EC | gene rule | PMID
Ketogluconate transport via diffusion  extracellular to periplasm | 2-Dehydro-D-gluconate [extracellular space] ⇌ 2-Dehydro-D-gluconate [periplasm] | several | - | - | -
3OXOADPt LPAREN ex RPAREN | 3-Oxoadipate [extracellular space] ⇌ 3-Oxoadipate [periplasm] | several | - | - | -
4-hydroxybenzaldehyde transport via diffusion (extracellular to periplasm) | 4-Hydroxybenzaldehyde [extracellular space] ⇌ 4-Hydroxybenzaldehyde [periplasm] | several | - | WP_076753348.1 or WP_081409104.1 | -
Arsenate transporter (extracellular to periplasm) | Arsenate [extracellular space] ⇌ Arsenate [periplasm] | several | - | WP_076753348.1 or WP_081409104.1 | -
Butanol transport via diffusion (extracellular to periplasm) | Butanol [extracellular space] ⇌ Butanol [periplasm] | several | - | WP_076753348.1 or WP_081409104.1 | -
Benzaldehyde transport via diffusion (Extra-organism to periplasm) | Benzaldehyde [periplasm] ⇌ Benzaldehyde [extracellular space] | several | - | WP_076753348.1 or WP_081409104.1 | -
Benzoate transport via diffusion (extracellular to periplasm) | Benzoate [extracellular space] ⇌ Benzoate [periplasm] | several | - | WP_076753348.1 or WP_081409104.1 | -
Cromate transport via diffusion (extracellular to periplasm) | Chromate [extracellular space] ⇌ Chromate [periplasm] | several | - | WP_076753348.1 or WP_081409104.1 | -
Guanine transport via diffusion (extracellular to periplasm) | Guanine [extracellular space] ⇌ Guanine [periplasm] | several | - | WP_076753348.1 or WP_081409104.1 | -
Isobutyrate transport via diffusion (extracellular to periplasm) | Isobutyrate [extracellular space] ⇌ Isobutyrate [periplasm] | several | - | WP_076753348.1 or WP_081409104.1 | -
Oxalate:Formate antiporter (extracellular to periplasm) | Oxalate [extracellular space] ⇌ Oxalate [periplasm] | several | - | WP_076753348.1 or WP_081409104.1 | -
Propanol transport via diffusion (extracellular to periplasm) | 1-Propanol [extracellular space] ⇌ 1-Propanol [periplasm] | several | - | WP_076753348.1 or WP_081409104.1 | -
Salmochelin S4 Fe III transport via ton system extracellular | H+ [periplasm] + Salmochelin-S4-Fe-III [extracellular space] → H+ [cytosol] + Salmochelin-S4-Fe-III [periplasm] | several | - | - | -
Toluene  outer membrane porin transport | Toluene [extracellular space] ⇌ Toluene [periplasm] | several | - | WP_076753348.1 or WP_076754204.1 or WP_081409104.1 | -
Novobiocin transport via diffusion (extracellular to periplasm) | Novobiocin [extracellular space] ⇌ Novobiocin [periplasm] | several | - | none (spontaneous) | -
Novobiocin transport via TolC system | H+ [periplasm] + Novobiocin [periplasm] → H+ [cytosol] + Novobiocin [extracellular space] | several | - | (WP_076753412.1 and WP_076753993.1 and WP_076753995.1) or (WP_076753993.1 and WP_076753995.1 and WP_076754549.1) | -
Rifampin transport via diffusion (extracellular to periplasm) | Rifampin [extracellular space] ⇌ Rifampin [periplasm] | several | - | none (spontaneous) | -
Rifampin transport via TolC system | H+ [periplasm] + Rifampin [periplasm] → H+ [cytosol] + Rifampin [extracellular space] | several | - | (WP_076753412.1 and WP_076753993.1 and WP_076753995.1) or (WP_076753993.1 and WP_076753995.1 and WP_076754549.1) | -

Genes: WP_076753348.1, WP_081409104.1, WP_076753412.1, WP_076753993.1, WP_076753995.1, WP_076754549.1, WP_076754204.1

Subsystem: Transport, Outer Membrane